UDP-N-acetyl-alpha-D-glucosamine biosynthesis in Alteromonas pelagimontana

Class: Nucleotide-sugar biosynthesis. Proteins placed by automatic annotation (unreviewed entries).

Sub-pathway: UDP-N-acetyl-alpha-D-glucosamine from N-acetyl-alpha-D-glucosamine 1-phosphate
Step 1 of 1: UDP-N-acetylglucosamine diphosphorylase (EC 2.7.7.23); glucosamine-1-phosphate N-acetyltransferase (EC 2.3.1.157). Genes: glmU (CA267_008140, A0A6M4MCG3)
  N-acetyl-alpha-D-glucosamine 1-phosphate + UTP + H(+) = UDP-N-acetyl-alpha-D-glucosamine + diphosphate [RHEA:13509]
  alpha-D-glucosamine 1-phosphate + acetyl-CoA = N-acetyl-alpha-D-glucosamine 1-phosphate + CoA + H(+) [RHEA:13725]
